Organism: Capsella rubella
Source: PlantRegMap
Method: promoter motif matches that lie in conserved elements or pass the FunTFBS conservation filter

Targets with a motif in a conserved element (111):
Carubv10008734m.g Carubv10014112m.g Carubv10027824m.g Carubv10023273m.g Carubv10003254m.g Carubv10013512m.g Carubv10008456m.g Carubv10004921m.g Carubv10003150m.g Carubv10002467m.g Carubv10007825m.g Carubv10015513m.g Carubv10014913m.g Carubv10001385m.g Carubv10004057m.g Carubv10010975m.g Carubv10001479m.g Carubv10020807m.g Carubv10015734m.g Carubv10011477m.g Carubv10001854m.g Carubv10027687m.g Carubv10017617m.g Carubv10025785m.g Carubv10023986m.g
Carubv10017993m.g Carubv10011417m.g Carubv10010517m.g Carubv10013024m.g Carubv10027081m.g Carubv10006353m.g Carubv10026684m.g Carubv10013009m.g Carubv10018773m.g Carubv10003045m.g Carubv10020419m.g Carubv10022686m.g Carubv10016175m.g Carubv10000847m.g Carubv10020289m.g Carubv10019168m.g Carubv10023083m.g Carubv10010051m.g Carubv10018198m.g Carubv10001870m.g Carubv10009493m.g Carubv10005904m.g Carubv10025358m.g Carubv10026747m.g Carubv10027535m.g
Carubv10009904m.g Carubv10003651m.g Carubv10025425m.g Carubv10017178m.g Carubv10009454m.g Carubv10003128m.g Carubv10003767m.g Carubv10023683m.g Carubv10018329m.g Carubv10013138m.g Carubv10027125m.g Carubv10019574m.g Carubv10016754m.g Carubv10023206m.g Carubv10013210m.g Carubv10027755m.g Carubv10020354m.g Carubv10014066m.g Carubv10003912m.g Carubv10019935m.g Carubv10012891m.g Carubv10004105m.g Carubv10022214m.g Carubv10009282m.g Carubv10026825m.g
Carubv10004640m.g Carubv10023125m.g Carubv10002934m.g Carubv10018028m.g Carubv10002150m.g Carubv10013565m.g Carubv10008179m.g Carubv10002808m.g Carubv10001934m.g Carubv10013806m.g Carubv10025169m.g Carubv10009378m.g Carubv10023020m.g Carubv10007431m.g Carubv10006420m.g Carubv10008487m.g Carubv10007131m.g Carubv10005257m.g Carubv10001912m.g Carubv10027953m.g Carubv10026679m.g Carubv10002141m.g Carubv10004639m.g Carubv10016654m.g Carubv10009218m.g
Carubv10016608m.g Carubv10024818m.g Carubv10024264m.g Carubv10017784m.g Carubv10007155m.g Carubv10006056m.g Carubv10022663m.g Carubv10001976m.g Carubv10005838m.g Carubv10018853m.g Carubv10025092m.g

Regulon: Carubv10026241m.g targets
